Organism: Chondrus crispus
Source: MapMan bin assignment (Mercator4 X4, Ensembl Plants 39)

DRP3 dynamin-like protein (1):
CHC_T00003610001

FIS1 DRP3-recruiting factor (1):
CHC_T00005895001

MapMan bin: Cell cycle > organelle machineries > organelle fission > mitochondrion and peroxisome division
Identifier: 13.5.2.1
Parent bin: Cell cycle > organelle machineries > organelle fission
Child terms with annotated genes: Cell cycle > organelle machineries > organelle fission > mitochondrion and peroxisome division > DRP3 dynamin-like protein (1); Cell cycle > organelle machineries > organelle fission > mitochondrion and peroxisome division > FIS1 DRP3-recruiting factor (1)
